Organism: Secale cereale
Source: MapMan bin assignment (PLAZA 5.0)

Genes assigned to this bin (2):
- GWHGASIY003599
- GWHGASIY016798

MapMan bin: Carbohydrate metabolism > sucrose metabolism > biosynthesis > cytosolic fructose-1,6-bisphosphatase
Identifier: 3.1.2.3
Parent bin: Carbohydrate metabolism > sucrose metabolism > biosynthesis
